A KEGG organism pathway
Organism: Aspergillus fumigatus (Eukaryotes > Fungi > Ascomycetes > Eurotiomycetes)
Derived from the reference map by orthology, which does not show that the pathway is active here.

[Interactions and regulation (reference wiring, genes placed by orthology)]
AFUA_4G12680 [RAD50] binds AFUA_6G11410 [MRE11].

[Genes]
AFUA_4G12680: DNA repair protein Rad50 [K10866; EC 3.6.-.-]
AFUA_6G11410: meiotic recombination protein Mre11 [K10865]
AFUA_5G12660: phosphotidylinositol kinase Tel1 [K04728; EC 2.7.11.1]
AFUA_1G10355: 26 proteasome complex subunit Sem1 [K10881]
AFUA_1G12520: DNA repair protein (Rad57) [K10958]
AFUA_2G06320: replication protein A 70 kDa DNA-binding subunit [K07466]
AFUA_6G11130: possible replication factor-a protein [K10739]
AFUA_1G10410: DNA repair protein RAD51 [K04482]
AFUA_4G06970: RAD52 DNA repair protein RADC [K10873]
AFUA_6G12910: dsDNA-dependent ATPase Rad54 [K10875; EC 5.6.2.-]
AFUA_1G15120: dsDNA-dependent ATPase (Rad54b) [K10877; EC 5.6.2.-]
AFUA_2G16600: DNA polymerase delta catalytic subunit Cdc2 [K02327; EC 2.7.7.7]
AFUA_4G07970: DNA polymerase delta subunit 2 [K02328]
AFUA_2G16710: hypothetical protein [K03504]
AFUA_6G10560: DNA polymerase delta subunit 4 [K03505]
AFUA_2G04960: RecQ family helicase MusN [K10901; EC 5.6.2.4]
AFUA_2G02660: DNA topoisomerase III [K03165; EC 5.6.2.1]
AFUA_3G12750: DNA repair protein Mus81 [K08991; EC 3.1.22.-]
AFUA_5G13220: hypothetical protein [K10882; EC 3.1.22.-]

This pathway is Homologous recombination - Aspergillus fumigatus.
KEGG pathway afm03440
Class: Genetic Information Processing > Replication and repair
